RNA processing > mRNA silencing > miRNA pathway > DCL1-HYL1 miRNA biogenesis complex
Setaria viridis, MapMan bin assignment (PLAZA 5.0)

Identifier: 16.9.2.1
Parent bin: RNA processing > mRNA silencing > miRNA pathway
Child terms with annotated genes: RNA processing > mRNA silencing > miRNA pathway > DCL1-HYL1 miRNA biogenesis complex > endoribonuclease component DCL1 (1); RNA processing > mRNA silencing > miRNA pathway > DCL1-HYL1 miRNA biogenesis complex > component HYL1 (3); RNA processing > mRNA silencing > miRNA pathway > DCL1-HYL1 miRNA biogenesis complex > component SERRATE (3); RNA processing > mRNA silencing > miRNA pathway > DCL1-HYL1 miRNA biogenesis complex > component TOUGH (1)

RNA processing > mRNA silencing > miRNA pathway > DCL1-HYL1 miRNA biogenesis complex > endoribonuclease component DCL1 (1):
LOC117839242

RNA processing > mRNA silencing > miRNA pathway > DCL1-HYL1 miRNA biogenesis complex > component HYL1 (3):
- LOC117866871 (double-stranded RNA-binding protein 8)
- LOC117865631 (double-stranded RNA-binding protein 8)
- LOC117866868 (double-stranded RNA-binding protein 8)

RNA processing > mRNA silencing > miRNA pathway > DCL1-HYL1 miRNA biogenesis complex > component SERRATE (3):
LOC117853682 LOC117866891 LOC117862166

RNA processing > mRNA silencing > miRNA pathway > DCL1-HYL1 miRNA biogenesis complex > component TOUGH (1):
- LOC117852309 (G patch domain-containing protein TGH homolog)
